# Carbohydrate metabolism > mannose metabolism > phosphomannomutase

Organism: Quercus lobata
Source: MapMan bin assignment (PLAZA 5.0)

Genes assigned to this bin (2):
- QL08p055739
- LOC115981533 (phosphoglucomutase, putative / glucose phosphomutase)

Identifier: 3.6.2
Parent bin: Carbohydrate metabolism > mannose metabolism
